Prephenate biosynthesis in Thermaerobacter marianensis DSM 12885

Class: Metabolic intermediate biosynthesis. Proteins placed by automatic annotation (unreviewed entries).

Sub-pathway: prephenate from chorismate
Step 1 of 1: chorismate mutase (EC 5.4.99.5). Genes: Tmar_0223 (E6SM18)
  chorismate = prephenate [RHEA:13897]
